One subsystem of 1891094.4 (emmamglass/ProbioticsAndWomensHealth), a genome-scale metabolic model of Pandoraea fibrosis: 19 reactions and 60 genes.
The model file names no subsystems; reactions are grouped by the subsystem or pathway that their identifiers have in BiGG, VMH, KEGG or MetaCyc, so a group may be only a fragment of its pathway.
The model names genes by KEGG entries, such as pud:G9Q38_14870. These are probably homologs, not this organism's own genes.

reaction | equation | compartment | EC | gene rule | PMID
(3R)-3-Hydroxybutanoyl-CoA hydro-lyase | (R)-3-Hydroxybutanoyl-CoA <=> H2O + Crotonyl-CoA | cytosol | 4.2.1.55 | pud:G9Q38_14870 or kbs:EPA93_10600 | -
Phosphoglycolate Phosphatase, Glyoxysomal | 2-Phosphoglycolate + H2O => Phosphate + Glycolate | cytosol | 3.1.3.18 | bpe:BP3265 or pfib:PI93_006115 or pfib:PI93_007780 or xar:XB05_12930 | -
(S)-2-Hydroxy-Acid Oxidase | Glycolate + O2 => Glyoxalate + H2O2 | cytosol | 1.1.3.15 | pfib:PI93_007675 or pfib:PI93_007680 or dao:Desac_0637 or sted:SPTER_38520 or salq:SYNTR_0823 or brn:D1F64_04250 or pspu:NA29_24530 or pfib:PI93_008270 or pfib:PI93_007685 | -
Glyoxylate Reductase (Nadp+) | NADP + Glycolate <=> NADPH + Glyoxalate + H+ | cytosol | 1.1.1.26, 1.1.1.79 | cbw:RR42_m2881 or pfib:PI93_007730 or pfib:PI93_003120 or pfib:PI93_011755 or pfib:PI93_001865 or pfib:PI93_004165 | -
2-Keto-4-Hydroxyglutaric Aldolase | 4-Hydroxy-2-oxoglutarate <=> Pyruvate + Glyoxalate | cytosol | 4.1.3.16, 4.1.3.42 | pfib:PI93_004180 | -
Glyoxylate Carboxy-Lyase (Dimerizing; Tartronate-Semialdehyde-Forming) | 2 Glyoxalate + H+ <=> Tartronate semialdehyde + CO2 | cytosol | 4.1.1.47 | pfib:PI93_016950 | -
Hydroxypyruvate Aldose-Ketose-Isomerase | Hydroxypyruvate <=> Tartronate semialdehyde | cytosol | 5.3.1.22 | pfib:PI93_016955 or mpt:Mpe_A3533 | -
(R)-Glycerate:NADP+ oxidoreductase | NADP + Glycerate <=> NADPH + H+ + Tartronate semialdehyde | cytosol | 1.1.1.60 | aoi:AORI_4377 or rpi:Rpic_2693 or azt:TSH58p_05115 or bcj:BCAL2026 | -
2-Hydroxy-3-Oxopropionate Reductase | NAD + Glycerate <=> NADH + H+ + Tartronate semialdehyde | cytosol | 1.1.1.60 | aoi:AORI_4377 or rpi:Rpic_2693 or azt:TSH58p_05115 or bcj:BCAL2026 | -
ICL | D-threo-Isocitric acid <=> Succinate + Glyoxalate | cytosol | 4.1.3.1 | pfib:PI93_016765 | -
Oxalyl-Coa Carboxy-Lyase (Formyl-Coa-Forming) | Oxalyl-CoA + H+ => Formyl-CoA + CO2 | cytosol | 4.1.1.8 | ppul:RO07_16590 | -
(R)-3-Hydroxybutanoyl-CoA:NADP+ oxidoreductase | (R)-3-Hydroxybutanoyl-CoA + NADP <=> NADPH + H+ + Acetoacetyl-CoA | cytosol | 1.1.1.36 | pfib:PI93_013810 or pfib:PI93_014695 | -
CAT | 2 H2O2 => 2 H2O + O2 | cytosol | 1.11.1.21, 1.11.1.6 | rsa:RSal33209_0845 or pfib:PI93_001575 or pfib:PI93_004425 | -
Formyltetrahydrofolate Hydrolase | H2O + 10-Formyltetrahydrofolate <=> Formate + H+ + Tetrahydrofolate | cytosol | 3.5.1.10 | pfib:PI93_002790 | -
Nad+ Oxidoreductase | NAD + Formate => NADH + CO2 | cytosol | 1.17.1.9, 1.2.1.2 | pfib:PI93_019895 or pfib:PI93_016150 or atu:Atu1548 or pfib:PI93_003345 or pfib:PI93_020070 or pfib:PI93_020075 or pfib:PI93_019905 or pfib:PI93_016145 or pfib:PI93_020080 or bml:BMA10229_1900 or pfib:PI93_019900 or pfib:PI93_016155 or pfib:PI93_016135 or pfib:PI93_020065 or colw:A3Q33_18170 | -
Aminomethyltransferase | Glycine + NAD + Tetrahydrofolate <=> NADH + CO2 + NH3 + 5-10-Methylenetetrahydrofolate | cytosol | 1.4.4.2, 1.8.1.4, 2.1.2.10 | nmv:NITMOv2_0944 or pfib:PI93_023810 or pfib:PI93_023820 or pfib:PI93_017670 or pfib:PI93_013620 or pfib:PI93_023815 | -
(2S)-ethylmalonyl-CoA epimerase | Ethylmalonyl-CoA <=> (2R)-ethylmalonyl-CoA | cytosol | 5.1.99.1 | pfib:PI93_020795 | -
tartrate dehydrogenase | Tartrate + NAD <=> Oxaloglycolate + NADH + H+ | cytosol | 1.1.1.93 | pfib:PI93_003505 | -
meso-Tartaric acid:NAD+ oxidoreductase | meso-Tartrate + NAD <=> NADH + H+ + Oxaloglycolate | cytosol | 1.1.1.93 | pfib:PI93_003505 | -

Genes: pfib:PI93_019895, pfib:PI93_016150, atu:Atu1548, pfib:PI93_003345, pfib:PI93_020070, pfib:PI93_020075, pfib:PI93_019905, pfib:PI93_016145, pfib:PI93_020080, bml:BMA10229_1900, pfib:PI93_019900, pfib:PI93_016155, pfib:PI93_016135, pfib:PI93_020065, colw:A3Q33_18170, nmv:NITMOv2_0944, pfib:PI93_023810, pfib:PI93_023820, pfib:PI93_017670, pfib:PI93_013620, pfib:PI93_023815, pfib:PI93_007675, pfib:PI93_007680, dao:Desac_0637, sted:SPTER_38520, salq:SYNTR_0823, brn:D1F64_04250, pspu:NA29_24530, pfib:PI93_008270, pfib:PI93_007685, pud:G9Q38_14870, kbs:EPA93_10600, cbw:RR42_m2881, pfib:PI93_007730, pfib:PI93_003120, pfib:PI93_011755, pfib:PI93_001865, pfib:PI93_004165, bpe:BP3265, pfib:PI93_006115, pfib:PI93_007780, xar:XB05_12930, pfib:PI93_016955, mpt:Mpe_A3533, aoi:AORI_4377, rpi:Rpic_2693, azt:TSH58p_05115, bcj:BCAL2026, ppul:RO07_16590, pfib:PI93_013810, pfib:PI93_014695, rsa:RSal33209_0845, pfib:PI93_001575, pfib:PI93_004425, pfib:PI93_004180, pfib:PI93_002790, pfib:PI93_016950, pfib:PI93_016765, pfib:PI93_020795, pfib:PI93_003505

Subsystem: Glyoxylate and dicarboxylate metabolism